EMBL GEMs Wenxinia marina DSM 24838: Reactions with no subsystem
Organism: Wenxinia marina DSM 24838
19 reactions and 12 genes.

- Nicotinamide adenine dinucleotide + 1-Propanol <=> H+ + Nicotinamide adenine dinucleotide - reduced + Propanal in the cytosol. Alcohol dehydrogenase (propanol) (EC 1.1.1.202), encoded by WP_081617001.1.
- Nicotinamide adenine dinucleotide phosphate + Butanol => Butanal + H+ + Nicotinamide adenine dinucleotide phosphate - reduced in the cytosol. Alcohol dehydrogenase (butanol) NADP depnedent (EC 1.1.1, 1.1.1.-, 1.1.1.1), encoded by WP_081617001.1.
- (S)-3-Hydroxydodecanoyl-CoA <=> H2O + Trans Dodec 2 enoyl CoA in the cytosol. 3 hydroxyacyl CoA dehydratase  3 hydroxydodecanoyl CoA, encoded by WP_018301232.1.
- Reduced FMN + Nicotinamide adenine dinucleotide phosphate => FMN + H+ + Nicotinamide adenine dinucleotide phosphate - reduced in the cytosol. NAD(P)H-flavin oxidoreductase (EC 1.5.1.39), encoded by WP_018303085.1.
- Glutaredoxin (oxidized) + 2 Reduced glutathione => Glutaredoxin (reduced) + Oxidized glutathione in the cytosol. Glutaredoxin reductase (EC 1.8.4.2), encoded by WP_018304517.1.
- H+ + Bicarbonate <=> Carbonic acid in the cytosol. Carboxylic acid dissociation, no gene assigned.
- 2-Hydroxyhepta-2-4-dienedioate <=> 2-Oxohept-3-ene-1,7-dioate in the cytosol. 2-hydroxyhepta-2,4-diene-1,7-dioate isomerase, no gene assigned.
- 5-Formamido-1-(5-phospho-D-ribosyl)imidazole-4-carboxamide => H2O + IMP in the cytosol. IMP cyclohydrolase (EC 3.5.4.10), encoded by WP_018304318.1.
- (S)-2-Acetolactate + H+ + Nicotinamide adenine dinucleotide phosphate - reduced => (R)-2,3-Dihydroxy-3-methylbutanoate + Nicotinamide adenine dinucleotide phosphate in the cytosol. Acetohydroxy acid isomeroreductase (EC 1.1.1.86), encoded by WP_018303051.1.
- 3-Oxohexanoyl-CoA + Coenzyme A => Acetyl-CoA + Butanoyl-CoA in the cytosol. 3-ketoacyl-CoA thiolase (EC 2.3.1.9), encoded by WP_026198562.1.
- Acetoacetyl-CoA + Acetyl-CoA + H2O => Coenzyme A + H+ + Hydroxymethylglutaryl CoA in the cytosol. Hydroxymethylglutaryl CoA synthase (ir) (EC 2.3.3.10), no gene assigned.
- 3-Phospho-D-glyceroyl phosphate + ADP <=> 3-Phospho-D-glycerate + ATP in the cytosol. Phosphoglycerate kinase, encoded by WP_018304003.1.
- 3-Phospho-D-glycerate <=> D-Glycerate 2-phosphate in the cytosol. Phosphoglycerate mutase (EC 5.4.2.12), encoded by WP_018301925.1.
- L-Glutamate + N-Succinyl-2-L-amino-6-oxoheptanedioate => 2-Oxoglutarate + N-Succinyl-LL-2,6-diaminoheptanedioate in the cytosol. Succinyldiaminopimelate transaminase (EC 2.6.1.17), encoded by WP_018304743.1.
- D-Fructose => D-Glucose in the cytosol. Xylose isomerase (EC 5.3.1.5), encoded by WP_018301428.1.
- H2O + L Cystathionine => 2-Oxobutanoate + L-Cysteine + Ammonium in the cytosol. Cystathionine g lyase, encoded by WP_018302462.1.
- 0.000215957 10-Formyltetrahydrofolate + 0.497466 L-Alanine + 0.000215957 S-Adenosyl-L-methionine + 0.286451 L-Arginine + 0.233442 L-Asparagine + 0.233442 L-Aspartate + 52.4155 ATP + 0.00504062 Calcium + 0.00504062 Chloride + 0.000557809 Coenzyme A + 9.68419e-05 Co2+ + 0.129292 CTP + 0.000686609 Cu2+ + 0.0886878 L-Cysteine + 0.0253397 DATP + 0.0261638 DCTP + 0.0261638 DGTP + 0.0253397 DTTP + 0.000215957 Flavin adenine dinucleotide oxidized + 0.00650293 Fe2+ + 0.00756142 Fe3+ + 0.254849 L-Glutamine + 0.254849 L-Glutamate + 0.59329 Glycine + 0.208303 GTP + 47.0666 H2O + 0.0917461 L-Histidine + 0.281354 L-Isoleucine + 0.189029 Potassium + 0.436303 L-Leucine + 0.332324 L-Lysine + 0.148832 L-Methionine + 0.00840103 Magnesium + 0.000215957 5,10-Methylenetetrahydrofolate + 0.000669178 Mn2+ + 9.68419e-05 Menaquinol 8 + 0.00177318 Nicotinamide adenine dinucleotide + 0.000432883 Nicotinamide adenine dinucleotide phosphate + 0.179414 L-Phenylalanine + 0.214074 L-Proline + 0.000215957 Pyridoxal 5'-phosphate + 0.000215957 Riboflavin + 0.208977 L-Serine + 0.004201 Sulfate + 0.000215957 5,6,7,8-Tetrahydrofolate + 0.000215957 Thiamine diphosphate + 0.245675 L-Threonine + 0.0550478 L-Tryptophan + 0.133541 L-Tyrosine + 0.0968419 Undecaprenyl-diphospho-N-acetylmuramoyl-(N-acetylglucosamine)-L-ala-D-glu-meso-2,6-diaminopimeloyl-D-ala-D-ala + 0.139553 UTP + 0.409798 L-Valine + 0.000330231 Zinc => 52.2462 ADP + 52.2462 H+ + 52.242 Phosphate + 0.749462 Diphosphate in the cytosol. Biomass reaction, no gene assigned.
- H2O + L Cystathionine => L-Homocysteine + Ammonium + Pyruvate in the cytosol. Cystathionine b lyase, encoded by WP_018302462.1.
- L-Homocysteine + L-Serine => H2O + L Cystathionine in the cytosol. Cystathionine b synthase, no gene assigned.

Genes: WP_081617001.1, WP_018302462.1, WP_018301232.1, WP_018303085.1, WP_018304517.1, WP_018304318.1, WP_018303051.1, WP_026198562.1, WP_018304003.1, WP_018301925.1, WP_018304743.1, WP_018301428.1